A KEGG organism pathway
Organism: Emiliania huxleyi (Eukaryotes > Protists > other Eukaryota > Haptophyta)
The steps and any description are KEGG's general ones. This genome's genes are matched to them by orthology.

## Interactions and regulation (reference wiring, genes placed by orthology)
EMIHUDRAFT_350873 [MMAB]/EMIHUDRAFT_366962 [MMAB] activates Cob(II)alamin by binding.
Cobamide coenzyme activates EMIHUDRAFT_120906 [MUT]/EMIHUDRAFT_417351 [MUT]/EMIHUDRAFT_445439 [MUT].
Cobamide coenzyme binds EMIHUDRAFT_71714 [MMAA].
EMIHUDRAFT_71714 [MMAA] binds EMIHUDRAFT_120906 [MUT]/EMIHUDRAFT_417351 [MUT]/EMIHUDRAFT_445439 [MUT].
Hydroxocobalamin/Cyanocobalamin/Methylcobalamin activates EMIHUDRAFT_460327 [MMACHC]/EMIHUDRAFT_465565 [MMACHC] by binding.

## Genes
EMIHUDRAFT_460327: hypothetical protein [K14618; EC 1.16.1.6, 2.5.1.151]
EMIHUDRAFT_465565: hypothetical protein [K14618; EC 1.16.1.6, 2.5.1.151]
EMIHUDRAFT_350873: Cob(I)alamin adenosyltransferase [K00798; EC 2.5.1.17]
EMIHUDRAFT_366962: Cob(I)alamin adenosyltransferase [K00798; EC 2.5.1.17]
EMIHUDRAFT_71714: hypothetical protein [K07588; EC 3.6.5.-]
EMIHUDRAFT_120906: putative Methylmalonyl-coenzyme A mutase [K01847; EC 5.4.99.2]
EMIHUDRAFT_417351: putative Methylmalonyl-coenzyme A mutase [K01847; EC 5.4.99.2]
EMIHUDRAFT_445439: hypothetical protein [K01847; EC 5.4.99.2]
EMIHUDRAFT_242970: hypothetical protein [K00548; EC 2.1.1.13]
EMIHUDRAFT_423073: hypothetical protein [K00548; EC 2.1.1.13]
EMIHUDRAFT_463726: putative methytransferase [K00548; EC 2.1.1.13]

This pathway is Cobalamin transport and metabolism - Emiliania huxleyi.
KEGG pathway ehx04980
Class: Organismal Systems > Digestive system
